S-adenosylmethioninamine biosynthesis in Rhizoclosmatium globosum

Class: Amine and polyamine biosynthesis. Proteins placed by automatic annotation (unreviewed entries).

Other members. Genes: BCR33DRAFT_58964 (A0A1Y2CM92)
